Organism: Helianthus annuus
Source: MapMan bin assignment (PLAZA 5.0)

Genes assigned to this bin (2):
- HanXRQChr01g0005481
- HanXRQMTg0579431

MapMan bin: Protein biosynthesis > organelle machinery > plastidial ribosome > small ribosomal subunit proteome > component psRPS13 or mtRPS13
Identifier: 17.7.2.2.13
Parent bin: Protein biosynthesis > organelle machinery > plastidial ribosome > small ribosomal subunit proteome
